# Two-component system - Bacteroides caecimuris
KEGG pathway bcae02020
Organism: Bacteroides caecimuris (Prokaryotes > Bacteria > Bacteroidota > Bacteroides)
Genes are placed on KEGG's reference pathway by orthology. The organism may not use every step.
Only part of this genome's gene assignments is listed here.
Class: Environmental Information Processing > Signal transduction

Interactions and regulation (reference wiring, genes placed by orthology)
- Key: -> activation, -| inhibition, => induced expression, =| repressed expression, --- binding, -+- dissociation, ..> indirect effect, -/- lost interaction, ... state change.
- Orthophosphate is linked to A4V03_13925 [phoR] (relation type not given)
- D-Glucose 6-phosphate is linked to A4V03_00555 [uhpC] (relation type not given)

Genes
- A4V03_07080: cytochrome ubiquinol oxidase subunit I [K00425; EC 7.1.1.7]
- A4V03_07085: cytochrome C oxidase assembly protein [K00426; EC 7.1.1.7]
- A4V03_02140: pectin esterase [K01051; EC 3.1.1.11]
- A4V03_02145: pectin esterase [K01051; EC 3.1.1.11]
- A4V03_00655: alkaline phosphatase [K01077; EC 3.1.3.1]
- A4V03_15770: glutaminase [K01425; EC 3.5.1.2]
- A4V03_07105: UDP-N-acetylglucosamine 2-epimerase (non-hydrolyzing) [K01791; EC 5.1.3.14]
- A4V03_03050: glutamine synthetase type III [K01915; EC 6.3.1.2]
- A4V03_10200: glutamine synthetase type III [K01915; EC 6.3.1.2]
- A4V03_13820: chromosomal replication initiation protein DnaA [K02313]
- A4V03_15665: RNA polymerase sigma-54 factor [K03092]
- A4V03_08175: anti-sigma factor [K07165]
- A4V03_14705: iron dicitrate transport regulator FecR [K07165]
- A4V03_18205: iron dicitrate transport regulator FecR [K07165]
- A4V03_13925: two-component sensor histidine kinase [K07636; EC 2.7.13.3]
- A4V03_03700: hybrid sensor histidine kinase\/response regulator [K07679; EC 2.7.13.3]
- A4V03_14435: hybrid sensor histidine kinase\/response regulator [K07679; EC 2.7.13.3]
- A4V03_00555: MFS transporter [K07783]
- A4V03_17735: D-alanyl-D-alanine dipeptidase [K08641; EC 3.4.13.22]
- A4V03_07070: transporter [K12340]
- A4V03_11520: hypothetical protein [K12340]
- A4V03_16820: RNA polymerase subunit sigma-70 [K23514]
- A4V03_16485: phosphotyrosine protein phosphatase [K25307; EC 3.1.3.48]
